Acetyl-CoA biosynthesis in Urechidicola croceus

Class: Metabolic intermediate biosynthesis. Proteins placed by automatic annotation (unreviewed entries).

Sub-pathway: acetyl-CoA from acetate
Step 1 of 2: acetate kinase (EC 2.7.2.1). Genes: ackA (LPB138_03745, A0A1D8P5N5)
  acetate + ATP = acetyl phosphate + ADP [RHEA:11352]
Step 2 of 2: phosphate acetyltransferase (EC 2.3.1.8). Genes: LPB138_03740 (A0A1D8P5L8)
  acetyl-CoA + phosphate = acetyl phosphate + CoA [RHEA:19521]
